Organism: Spirodela polyrhiza
Source: MapMan bin assignment (PLAZA 5.0)

Protein factor (1):
Spipo10G0010200

Protein factor (1):
Spipo0G0010800

Protein factor (1):
Spipo13G0035400

Protein factor (2):
Spipo5G0017600, Spipo5G0017700

MapMan bin: RNA processing > pre-mRNA splicing > U2-type-intron-specific major spliceosome > U4/U6 U5 small nuclear ribonucleoprotein particle (snRNP)
Identifier: 16.2.1.5
Parent bin: RNA processing > pre-mRNA splicing > U2-type-intron-specific major spliceosome
Child terms with annotated genes: RNA processing > pre-mRNA splicing > U2-type-intron-specific major spliceosome > U4/U6 U5 small nuclear ribonucleoprotein particle (snRNP) > protein factor (snRNP27) (1); RNA processing > pre-mRNA splicing > U2-type-intron-specific major spliceosome > U4/U6 U5 small nuclear ribonucleoprotein particle (snRNP) > protein factor (SNU23) (1); RNA processing > pre-mRNA splicing > U2-type-intron-specific major spliceosome > U4/U6 U5 small nuclear ribonucleoprotein particle (snRNP) > protein factor (PRPF3) (1); RNA processing > pre-mRNA splicing > U2-type-intron-specific major spliceosome > U4/U6 U5 small nuclear ribonucleoprotein particle (snRNP) > protein factor (USP39) (2)
